Pathway: Nucleotide excision repair - Marinilactibacillus sp. 15R
KEGG pathway marr03420
Organism: Marinilactibacillus sp. 15R (Prokaryotes > Bacteria > Bacilli > Marinilactibacillus)
Projected from a reference pathway through KEGG orthologs, so not all of it need apply to this organism.
Class: Genetic Information Processing > Replication and repair

Genes
  BKP56_00570: transcription-repair coupling factor [K03723; EC 5.6.2.4]
  BKP56_05785: excinuclease ABC subunit A [K03701]
  BKP56_08180: excinuclease ABC subunit B [K03702]
  BKP56_00985: excinuclease ABC subunit C [K03703]
  BKP56_06310: ATP-dependent DNA helicase PcrA [K03657; EC 5.6.2.4]
  BKP56_07465: DNA polymerase I [K02335; EC 2.7.7.7]
  ligA (BKP56_06315): DNA ligase (NAD(+)) LigA [K01972; EC 6.5.1.2]
